L-lysine biosynthesis via DAP pathway in Phormidium nigroviride PCC 7112

Class: Amino-acid biosynthesis. Proteins placed by automatic annotation (unreviewed entries).

Sub-pathway: (S)-tetrahydrodipicolinate from L-aspartate
Step 1 of 4: aspartate kinase (EC 2.7.2.4). Genes: Osc7112_3137 (K9VHH3)
  L-aspartate + ATP = 4-phospho-L-aspartate + ADP [RHEA:23776]
Step 2 of 4: aspartate-semialdehyde dehydrogenase (EC 1.2.1.11). Genes: asd (Osc7112_5780, K9VRZ9)
  L-aspartate 4-semialdehyde + phosphate + NADP(+) = 4-phospho-L-aspartate + NADPH + H(+) [RHEA:24284]
Step 3 of 4: 4-hydroxy-tetrahydrodipicolinate synthase (EC 4.3.3.7). Genes: dapA (Osc7112_5779, K9VR12)
  L-aspartate 4-semialdehyde + pyruvate = (2S,4S)-4-hydroxy-2,3,4,5-tetrahydrodipicolinate + H2O + H(+) [RHEA:34171]
Step 4 of 4: 4-hydroxy-tetrahydrodipicolinate reductase (EC 1.17.1.8). Genes: dapB (Osc7112_5581, K9VQH7)
  (S)-2,3,4,5-tetrahydrodipicolinate + NADP(+) + H2O = (2S,4S)-4-hydroxy-2,3,4,5-tetrahydrodipicolinate + NADPH + H(+) [RHEA:35331]
  (S)-2,3,4,5-tetrahydrodipicolinate + NAD(+) + H2O = (2S,4S)-4-hydroxy-2,3,4,5-tetrahydrodipicolinate + NADH + H(+) [RHEA:35323]

Sub-pathway: LL-2,6-diaminopimelate from (S)-tetrahydrodipicolinate (aminotransferase route)
Step 1 of 1: LL-diaminopimelate aminotransferase (EC 2.6.1.83). Genes: dapL (Osc7112_3351, K9VKG5)
  (2S,6S)-2,6-diaminopimelate + 2-oxoglutarate = (S)-2,3,4,5-tetrahydrodipicolinate + L-glutamate + H2O + H(+) [RHEA:23988]

Sub-pathway: DL-2,6-diaminopimelate from LL-2,6-diaminopimelate
Step 1 of 1: diaminopimelate epimerase (EC 5.1.1.7). Genes: dapF (Osc7112_2183, K9VGN9)
  (2S,6S)-2,6-diaminopimelate = meso-2,6-diaminopimelate [RHEA:15393]

Sub-pathway: L-lysine from DL-2,6-diaminopimelate
Step 1 of 1: diaminopimelate decarboxylase (EC 4.1.1.20). Genes: lysA (Osc7112_2663, K9VHW9)
  meso-2,6-diaminopimelate + H(+) = L-lysine + CO2 [RHEA:15101]
